# Arginine and proline metabolism - Maridesulfovibrio hydrothermalis
KEGG pathway dhy00330
Organism: Maridesulfovibrio hydrothermalis (Prokaryotes > Bacteria > Thermodesulfobacteriota > Maridesulfovibrio)
Derived from the reference map by orthology, which does not show that the pathway is active here.
Only part of this genome's gene assignments is listed here.
Class: Metabolism > Amino acid metabolism

Proline biosynthesis, glutamate => proline (module M00015, complete in this genome):
(1) L-Glutamate => L-Glutamyl 5-phosphate. ATP + L-Glutamate <=> ADP + L-Glutamyl 5-phosphate (R00239, EC 2.7.2.11). Catalysed by glutamate 5-kinase: proB (DESAM_20062).
(2) L-Glutamyl 5-phosphate => L-Glutamate 5-semialdehyde. L-Glutamate 5-semialdehyde + Orthophosphate + NADP+ <=> L-Glutamyl 5-phosphate + NADPH + H+ (R03313, EC 1.2.1.41). Catalysed by glutamate-5-semialdehyde dehydrogenase: proA (DESAM_10097).
(3) L-Glutamate 5-semialdehyde <=> (S)-1-Pyrroline-5-carboxylate. L-Glutamate 5-semialdehyde <=> (S)-1-Pyrroline-5-carboxylate + H2O (R03314). Non-enzymatic.
(4) (S)-1-Pyrroline-5-carboxylate <=> L-Proline. L-Proline + NADP+ <=> (S)-1-Pyrroline-5-carboxylate + NADPH + H+ (R01251, EC 1.5.1.2). Catalysed by pyrroline-5-carboxylate reductase: DESAM_22030.

Proline degradation, proline => glutamate (module M00970, complete in this genome):
(1) L-Proline => (S)-1-Pyrroline-5-carboxylate. L-Proline + Quinone <=> (S)-1-Pyrroline-5-carboxylate + Hydroquinone (R01253, EC 1.5.5.2). Catalysed by RHH-type transcriptional regulator, proline utilization regulon repressor / proline dehydrogenase / delta 1-pyrroline-5-carboxylate dehydrogenase: DESAM_22946.
(2) (S)-1-Pyrroline-5-carboxylate <=> L-Glutamate 5-semialdehyde. L-Glutamate 5-semialdehyde <=> (S)-1-Pyrroline-5-carboxylate + H2O (R03314). Non-enzymatic.
(3) L-Glutamate 5-semialdehyde => L-Glutamate. L-Glutamate 5-semialdehyde + NADP+ + H2O <=> L-Glutamate + NADPH + H+ (R13148, EC 1.2.1.88). Catalysed by RHH-type transcriptional regulator, proline utilization regulon repressor / proline dehydrogenase / delta 1-pyrroline-5-carboxylate dehydrogenase: DESAM_22946.

Proline metabolism (module M00972, partly present):
(1) L-Ornithine <=> L-Glutamate 5-semialdehyde. L-Ornithine + 2-Oxoglutarate <=> L-Glutamate 5-semialdehyde + L-Glutamate (R00667, EC 2.6.1.13). Catalysed by ornithine--oxo-acid transaminase: ygjG (DESAM_10200), rocD (DESAM_20321).
(2) L-Glutamate 5-semialdehyde <=> (S)-1-Pyrroline-5-carboxylate. L-Glutamate 5-semialdehyde <=> (S)-1-Pyrroline-5-carboxylate + H2O (R03314). Non-enzymatic.
(3) (S)-1-Pyrroline-5-carboxylate <=> L-Proline. L-Proline + NAD+ <=> (S)-1-Pyrroline-5-carboxylate + NADH + H+ (R01248, EC 1.5.1.2). Catalysed by pyrroline-5-carboxylate reductase: DESAM_22030. Alternatively: Reaction R01251 (DESAM_22030), as in step 4 of module M00015.
(4) L-Proline => (S)-1-Pyrroline-5-carboxylate. Reaction R01253 (DESAM_22946), as in step 1 of module M00970.

Further reactions:
  L-Arginine => L-Ornithine. L-Arginine + H2O <=> L-Ornithine + Urea (R00551, EC 3.5.3.1). Catalysed by arginase: DESAM_20271.
  Creatinine => N-Methylhydantoin. Creatinine + H2O <=> N-Methylhydantoin + Ammonia (R02922, EC 3.5.4.21). Catalysed by cytosine/creatinine deaminase: FCA (DESAM_21441).
  N-Methylhydantoin <=> N-Carbamoylsarcosine. ATP + N-Methylhydantoin + 2 H2O <=> ADP + Orthophosphate + N-Carbamoylsarcosine (R03187, EC 3.5.2.14). Catalysed by N-methylhydantoinase A: DESAM_21249; N-methylhydantoinase B: DESAM_21250.
  L-Glutamate 5-semialdehyde => L-Glutamate. L-Glutamate 5-semialdehyde + NAD+ + H2O <=> L-Glutamate + NADH + H+ (R00245, EC 1.2.1.88). Catalysed by RHH-type transcriptional regulator, proline utilization regulon repressor / proline dehydrogenase / delta 1-pyrroline-5-carboxylate dehydrogenase: DESAM_22946.
  (S)-1-Pyrroline-5-carboxylate => L-Glutamate. (S)-1-Pyrroline-5-carboxylate + NAD+ + 2 H2O <=> L-Glutamate + NADH + H+ (R00707, EC 1.2.1.88). Catalysed by RHH-type transcriptional regulator, proline utilization regulon repressor / proline dehydrogenase / delta 1-pyrroline-5-carboxylate dehydrogenase: DESAM_22946.
  L-1-Pyrroline-3-hydroxy-5-carboxylate => Hydroxyproline. Hydroxyproline + NAD+ <=> L-1-Pyrroline-3-hydroxy-5-carboxylate + NADH + H+ (R03291, EC 1.5.1.2). Catalysed by pyrroline-5-carboxylate reductase: DESAM_22030.
  L-1-Pyrroline-3-hydroxy-5-carboxylate => Hydroxyproline. Hydroxyproline + NADP+ <=> L-1-Pyrroline-3-hydroxy-5-carboxylate + NADPH + H+ (R03293, EC 1.5.1.2). Catalysed by pyrroline-5-carboxylate reductase: DESAM_22030.
  L-4-Hydroxyglutamate semialdehyde => L-erythro-4-Hydroxyglutamate. L-erythro-4-Hydroxyglutamate + NADH + H+ <=> L-4-Hydroxyglutamate semialdehyde + NAD+ + H2O (R05051, EC 1.2.1.88). Catalysed by RHH-type transcriptional regulator, proline utilization regulon repressor / proline dehydrogenase / delta 1-pyrroline-5-carboxylate dehydrogenase: DESAM_22946.
  L-erythro-4-Hydroxyglutamate => (4R)-4-Hydroxy-2-oxoglutarate. L-erythro-4-Hydroxyglutamate + 2-Oxoglutarate <=> (4R)-4-Hydroxy-2-oxoglutarate + L-Glutamate (R05052, EC 2.6.1.1). Catalysed by aspartate aminotransferase: DESAM_20796; aspartate aminotransferase: DESAM_21103.
  L-erythro-4-Hydroxyglutamate => (4R)-4-Hydroxy-2-oxoglutarate. D-Aspartate + (4R)-4-Hydroxy-2-oxoglutarate <=> Oxaloacetate + L-erythro-4-Hydroxyglutamate (R05053, EC 2.6.1.21). Catalysed by D-alanine transaminase: DESAM_22772.
  L-1-Pyrroline-3-hydroxy-5-carboxylate => L-erythro-4-Hydroxyglutamate. L-1-Pyrroline-3-hydroxy-5-carboxylate + NAD+ + 2 H2O <=> L-erythro-4-Hydroxyglutamate + NADH + H+ (R04444, EC 1.2.1.88). Catalysed by RHH-type transcriptional regulator, proline utilization regulon repressor / proline dehydrogenase / delta 1-pyrroline-5-carboxylate dehydrogenase: DESAM_22946.
  L-1-Pyrroline-3-hydroxy-5-carboxylate => L-erythro-4-Hydroxyglutamate. L-1-Pyrroline-3-hydroxy-5-carboxylate + NADP+ + 2 H2O <=> L-erythro-4-Hydroxyglutamate + NADPH + H+ (R04445, EC 1.2.1.88). Catalysed by RHH-type transcriptional regulator, proline utilization regulon repressor / proline dehydrogenase / delta 1-pyrroline-5-carboxylate dehydrogenase: DESAM_22946.

Modules complete in this genome:
  Proline biosynthesis, glutamate => proline (M00015)
  Proline degradation, proline => glutamate (M00970)
